MapMan bin: Amino acid metabolism > biosynthesis > aspartate family > aspartate-derived amino acids > isoleucine > acetolactate synthase complex > catalytic subunit
Species: Brachypodium distachyon
Database: MapMan bin assignment (PLAZA 5.0)
Identifier: 4.1.2.2.8.3.1
Parent bin: Amino acid metabolism > biosynthesis > aspartate family > aspartate-derived amino acids > isoleucine > acetolactate synthase complex

Genes assigned to this bin (2):
- LOC100828918 (acetolactate synthase 1, chloroplastic)
- LOC100838649 (acetolactate synthase 1, chloroplastic)
